MapMan bin: Cell cycle organisation > DNA replication > telomere replication > telomere integrity maintenance complex > component STN1
Species: Chenopodium quinoa
Database: MapMan bin assignment (PLAZA 5.0)
Identifier: 13.2.5.2.1
Parent bin: Cell cycle organisation > DNA replication > telomere replication > telomere integrity maintenance complex

Genes assigned to this bin (2):
- AUR62011993
- AUR62032313
